One subsystem of AGORA2 Streptococcus constellatus subsp pharyngis SK1060, a genome-scale metabolic model of Streptococcus constellatus subsp pharyngis SK1060, version 2.01: 4 reactions and 5 genes.

reaction | equation | compartment | EC | gene rule | PMID
Alanyl Aminopeptidase (Cys-Gly) | L-cysteinylglycine + Water -> L-cysteine + Glycine | cytosol | 3.4.11.1, 3.4.11.2, 3.4.11.23, 3.4.13.-, 3.4.13.18 | ((g.23362.CDS.887)) or ((g.23362.CDS.2059)) | -
Gamma-Glutamylcysteine Synthetase | ATP + L-cysteine + L-glutamate -> ADP + gamma-L-Glutamyl-L-cysteine + proton + hydrogenphosphate | cytosol | 6.3.2.2 | g.23362.CDS.2385 or g.23362.CDS.2193 | -
Glutathione Synthetase | ATP + gamma-L-Glutamyl-L-cysteine + Glycine -> ADP + Reduced glutathione + proton + hydrogenphosphate | cytosol | 6.3.2.3 | g.23362.CDS.2193 or g.23362.CDS.2385 | -
glutathione disulfide reductase | 2 Reduced glutathione + Nicotinamide adenine dinucleotide phosphate <-> Oxidized glutathione + proton + Nicotinamide adenine dinucleotide phosphate - reduced | cytosol | 1.8.1.7 | g.23362.CDS.331 | -

Subsystem: Glutathione metabolism